Respiration in Prevotella timonensis 4401737
Subsystem of AGORA2 Prevotella timonensis 4401737, a genome-scale metabolic model of Prevotella timonensis 4401737, version 2.01. It holds 9 reactions and 2 genes.
Reactions are grouped by the subsystem they have in other AGORA2 strains.

1. ATP synthase (four protons for one ATP), periplasmatic
   ADP [cytoplasm] + 4 H+ [periplasm] + phosphate [cytoplasm] => ATP [cytoplasm] + H2O [cytoplasm] + 3 H+ [cytoplasm]

2. cytochrome oxidase bd (ubiquinol-8: 2 protons), periplasmatic
   2 H+ [cytoplasm] + 0.5 O2 [cytoplasm] + Ubiquinol-8 [cytoplasm] => H2O [cytoplasm] + 2 H+ [periplasm] + Ubiquinone-8 [cytoplasm]

3. flavin reductase (NAD), EC 1.5.1.36, 1.5.1.41
   H+ + NADH + Riboflavin => NAD+ + Reduced riboflavin  (cytoplasm)
   Genes: g.207241.CDS.1357

4. hydrogenase (ubiquinone-8: 2 protons), periplasmatic
   Hydrogen [cytoplasm] + 2 H+ [cytoplasm] + Ubiquinone-8 [cytoplasm] => 2 H+ [periplasm] + Ubiquinol-8 [cytoplasm]

5. NADH dehydrogenase (ubiquinone-8 ), EC 1.6.5.3
   H+ + NADH + Ubiquinone-8 => NAD+ + Ubiquinol-8  (cytoplasm)
   Genes: g.207241.CDS.565

6. NADH dehydrogenase (ubiquinone-8 & 3.5 protons), periplasmatic
   4.5 H+ [cytoplasm] + NADH [cytoplasm] + Ubiquinone-8 [cytoplasm] => 3.5 H+ [periplasm] + NAD+ [cytoplasm] + Ubiquinol-8 [cytoplasm]

7. NADH dehydrogenase (demethylmenaquinone-8 & 0 protons), EC 1.6.5.3
   2-Demethylmenaquinone 8 + H+ + NADH => 2-Demethylmenaquinol 8 + NAD+  (cytoplasm)
   Genes: g.207241.CDS.565

8. cytochrome oxidase bd (menaquinol-8: 2 protons), periplasmatic
   2 H+ [cytoplasm] + Menaquinol 8 [cytoplasm] + 0.5 O2 [cytoplasm] => H2O [cytoplasm] + 2 H+ [periplasm] + Menaquinone 8 [cytoplasm]

9. NADH dehydrogenase (menaquinone-8 & 0 protons), EC 1.6.5.3
   H+ + Menaquinone 8 + NADH => Menaquinol 8 + NAD+  (cytoplasm)
   Genes: g.207241.CDS.565